MapMan bin: Chromatin organisation > post-translational histone modification > histone deacetylation > HD1 histone deacetylase family > class-I histone deacetylase activities > HDA9-PWR deacetylation complex > deacetylase component HDA9
Species: Tarenaya hassleriana
Database: MapMan bin assignment (PLAZA 5.0)
Identifier: 12.3.2.1.1.1.1
Parent bin: Chromatin organisation > post-translational histone modification > histone deacetylation > HD1 histone deacetylase family > class-I histone deacetylase activities > HDA9-PWR deacetylation complex

Genes assigned to this bin (1):
- THA.LOC104814794
